KBase model GCF_000023945.1: Lysine biosynthesis
Organism: Halorhabdus utahensis DSM 12940
6 reactions and 2 genes.
The model file names no subsystems; reactions are grouped by the subsystem or pathway that their identifiers have in BiGG, VMH, KEGG or MetaCyc, so a group may be only a fragment of its pathway.

1. rxn03012, EC 3.5.99.-
   L-2-Amino-6-oxopimelate -> H2O + H+ + tetrahydrodipicolinate  (cytosol)

2. meso-2,6-diaminoheptanedioate carboxy-lyase (L-lysine-forming), EC 4.1.1.20
   H+ + meso-2,6-Diaminopimelate -> CO2 + L-Lysine  (cytosol)
   Genes: lysA [HUTA_RS13190]

3. Succinyl-CoA:2,3,4,5-tetrahydropyridine-2,6-dicarboxylate N-succinyltransferase, EC 2.3.1.117
   CoA + N-Succinyl-L-2-amino-6-oxopimelate -> H2O + Succinyl-CoA + tetrahydrodipicolinate  (cytosol)
   Genes: HUTA_RS04810

4. 2,3,4,5-Tetrahydrodipicolinate:NADP+ oxidoreductase, EC 1.3.1.26
   NADPH + H+ + Dihydrodipicolinate -> NADP + tetrahydrodipicolinate  (cytosol)

5. UDP-N-acetylmuramoyl-L-alanyl-D-glutamate:(L)-meso-2,6-diaminoheptanedioate gamma-ligase (ADP-forming), EC 6.3.2.13
   ATP + meso-2,6-Diaminopimelate + UDP-N-acetylmuramoyl-L-alanyl-D-glutamate -> ADP + Phosphate + H+ + UDP-N-acetylmuramoyl-L-alanyl-D-gamma-glutamyl-meso-2-6-diaminopimelate  (cytosol)

6. UDP-N-acetylmuramoyl-L-alanyl-D-glutamyl-meso-2,6-diaminoheptanedioate:D-alanyl-D-alanine ligase(ADP-forming), EC 6.3.2.10, 6.3.2.15
   ATP + Ala-Ala + UDP-N-acetylmuramoyl-L-alanyl-D-gamma-glutamyl-meso-2-6-diaminopimelate -> ADP + Phosphate + H+ + UDP-N-acetylmuramoyl-L-alanyl-D-glutamyl-6-carboxy-L-lysyl-D-alanyl- D-alanine  (cytosol)